Minicystis-rosea (paromita98/RECONSTRUCTION-OF-GENOME-SCALE-METABOLIC-MODEL): ARGDEGRAD-PWY2
Organism: Minicystis rosea
4 reactions.

- CO2 + NH3 + ATP <=> 2 H+ + ADP + Carbamoylphosphate in the cytosol. ATP:carbamate phosphotransferase (EC 2.7.2.2), no gene assigned.
- ATP + Carbamate <=> ADP + Carbamoylphosphate in the cytosol. ATP:carbamate phosphotransferase (EC 2.7.2.2), no gene assigned.
- Carbamoylphosphate + Ornithine => H+ + Phosphate + Citrulline in the cytosol. Carbamoyl-phosphate:L-ornithine carbamoyltransferase (EC 2.1.3.3), no gene assigned.
- H2O + L-Arginine => NH3 + Citrulline in the cytosol. L-Arginine iminohydrolase (EC 3.5.3.6), no gene assigned.